Pectin degradation in Phenylobacterium deserti

Class: Glycan metabolism. Proteins placed by automatic annotation (unreviewed entries).

Sub-pathway: 2-dehydro-3-deoxy-D-gluconate from pectin
Step 4 of 5: 5-dehydro-4-deoxy-D-glucuronate isomerase (EC 5.3.1.17). Genes: kduI (DJ018_02705, A0A328AQK9)
  5-dehydro-4-deoxy-D-glucuronate = 3-deoxy-D-glycero-2,5-hexodiulosonate [RHEA:23896]
